Organism: Triticum aestivum
Source: MapMan bin assignment (PLAZA 5.0)

Genes assigned to this bin (3):
- LOC123148060 (transcriptional elongation regulator MINIYO)
- LOC123162795 (transcriptional elongation regulator MINIYO)
- LOC123169905 (transcriptional elongation regulator MINIYO)

MapMan bin: RNA biosynthesis > RNA polymerase II-dependent transcription > transcription elongation > regulatory protein (MINIYO)
Identifier: 15.3.5.5
Parent bin: RNA biosynthesis > RNA polymerase II-dependent transcription > transcription elongation
